Heparin biosynthesis in Erythrocercus mccallii

Class: Glycan metabolism. Proteins placed by automatic annotation (unreviewed entries).

Member: heparosan-N-sulfate-glucuronate 5-epimerase (EC 5.1.3.17). Genes: Glce (ERYMCC_R07163, A0A7K5Q6R2)
  [heparosan-N-sulfate](n) = [heparan-N-sulfate](n) [RHEA:20197]
Member: [heparan sulfate]-glucosamine N-sulfotransferase (EC 2.8.2.8). Genes: Ndst1 (ERYMCC_R09380, A0A7K5PZ23)
  alpha-D-glucosaminyl-[heparan sulfate](n) + 3'-phosphoadenylyl sulfate = N-sulfo-alpha-D-glucosaminyl-[heparan sulfate](n) + adenosine 3',5'-bisphosphate + 2 H(+) [RHEA:21980]
Other members. Genes: Ndst3 (ERYMCC_R12416, A0A7K5PUM2), Ndst2 (ERYMCC_R00481, A0A7K5Q004)
